A KEGG organism pathway
Organism: Streptococcus urinalis (Prokaryotes > Bacteria > Bacilli > Streptococcus)
Derived from the reference map by orthology, which does not show that the pathway is active here.

## Reactions
  NADPH + Glutathione disulfide => NADP+ + Glutathione. 2 Glutathione + NADP+ <=> Glutathione disulfide + NADPH + H+ (R00115, EC 1.8.1.7). Catalysed by glutathione reductase (NADPH): por (NCTC13766_00921).
  Cys-Gly => Glycine + L-Cysteine. Cys-Gly + H2O <=> L-Cysteine + Glycine (R00899, EC 3.4.11.2). Catalysed by aminopeptidase N: pepN (NCTC13766_01224).
  R-S-Cysteinylglycine => S-Substituted L-cysteine + Glycine. R-S-Cysteinylglycine + H2O <=> S-Substituted L-cysteine + Glycine (R04951, EC 3.4.11.2). Catalysed by aminopeptidase N: pepN.

This pathway is Glutathione metabolism - Streptococcus urinalis.
KEGG pathway surn00480
Class: Metabolism > Metabolism of other amino acids
